# Protein modification > glycosylation > N-linked glycosylation > complex N-glycan maturation > class-I alpha-mannosidase I

Organism: Brachypodium distachyon
Source: MapMan bin assignment (PLAZA 5.0)

Genes assigned to this bin (1):
- LOC100824763 (mannosyl-oligosaccharide 1,2-alpha-mannosidase MNS1)

Identifier: 18.1.1.6.3
Parent bin: Protein modification > glycosylation > N-linked glycosylation > complex N-glycan maturation
